One subsystem of Path2Models BMID000000140280, a genome-scale metabolic model of Mycobacterium intracellulare MOTT-64: 1 reaction and 1 gene.
The model assigns no subsystems; reactions are grouped by the KEGG pathway of their KEGG reaction, so a group may be only a fragment of its pathway. Arrows are two-way because the pipeline did not curate directions.

- indole + D-glyceraldehyde 3-phosphate <=> (1S,2R)-1-C-(indol-3-yl)glycerol 3-phosphate(2-) in the intracellular. (1S,2R)-1-C-(indol-3-yl)glycerol 3-phosphate D-glyceraldehyde-3-phosphate-lyase (EC 4.1.2.8, 4.2.1.20), encoded by trpA [OCQ_30820].

Subsystem: Benzoxazinoid biosynthesis